A KEGG organism pathway
Organism: Blastomyces gilchristii (Eukaryotes > Fungi > Ascomycetes > Eurotiomycetes)
Genes are placed on KEGG's reference pathway by orthology. The organism may not use every step.

Interactions and regulation (reference wiring, genes placed by orthology)
- BDBG_01067 [KRAS]/BDBG_08199 [KRAS]/BDBG_08975 [KRAS] activates BDBG_01144 [PKA]/BDBG_05661 [PKA].
- BDBG_01144 [PKA]/BDBG_05661 [PKA] indirectly inhibits BDBG_00566 [ULK2] and BDBG_02139 [ATG13] by phosphorylation.
- BDBG_02139 [ATG13] activates BDBG_00360 [ATG9], BDBG_00566 [ULK2] and BDBG_05632 [ATG17].
- BDBG_00566 [ULK2] activates BDBG_00360 [ATG9] and BDBG_03631 [ATG2] by phosphorylation.
- BDBG_03631 [ATG2] activates BDBG_00360 [ATG9] and BDBG_01007 [WIPI1_2].
- BDBG_00360 [ATG9] binds BDBG_03081 [ATG27] and BDBG_06273 [ATG11].
- BDBG_00360 [ATG9] activates BDBG_01007 [WIPI1_2].
- BDBG_05632 [ATG17] activates BDBG_00360 [ATG9].
- BDBG_00422 [RAPTOR] binds BDBG_07074 [MTOR].
- BDBG_02369 [MLST8] binds BDBG_07074 [MTOR].
- The complex of BDBG_00566 [ULK2] + BDBG_05177 [SNF1] + BDBG_02568 [SAK1] activates BDBG_05177 [SNF1] by phosphorylation.
- BDBG_05177 [SNF1] indirectly activates BDBG_00566 [ULK2].
- BDBG_03823 [ACTR2] group (BDBG_03823 [ACTR2], BDBG_01022 [ACTR3], BDBG_02907 [ARPC5], BDBG_06938 [ARPC4], BDBG_02670 [ARPC3], BDBG_01734 [ARPC1A_B], BDBG_04514 [ARPC2]) activates BDBG_06273 [ATG11].
- BDBG_00353 [SPT]/BDBG_09525 [SPT] inhibits the complex of BDBG_00422 [RAPTOR] + BDBG_07074 [MTOR] + BDBG_02369 [MLST8].
- The complex of BDBG_00422 [RAPTOR] + BDBG_07074 [MTOR] + BDBG_02369 [MLST8] activates BDBG_06334 [SCH9] by phosphorylation.
- The complex of BDBG_00422 [RAPTOR] + BDBG_07074 [MTOR] + BDBG_02369 [MLST8] inhibits BDBG_02139 [ATG13] by phosphorylation.
- BDBG_06334 [SCH9] inhibits BDBG_04935 [MAPK7] and BDBG_00069 [RIM15].
- BDBG_04935 [MAPK7] inhibits BDBG_01144 [PKA]/BDBG_05661 [PKA] by phosphorylation.
- The complex of BDBG_03717 [EIF2AK4] + BDBG_06604 [EIF2S1] + BDBG_00422 [RAPTOR] + BDBG_07074 [MTOR] + BDBG_02369 [MLST8] inhibits BDBG_03717 [EIF2AK4] by phosphorylation.
- BDBG_03717 [EIF2AK4] activates BDBG_06604 [EIF2S1] by phosphorylation.
- The complex of BDBG_04412 [IGBP1] + BDBG_00422 [RAPTOR] + BDBG_07074 [MTOR] + BDBG_02369 [MLST8] + BDBG_07907 [PPP2C] activates BDBG_04412 [IGBP1] by phosphorylation.
- BDBG_04412 [IGBP1] activates BDBG_07907 [PPP2C].
- BDBG_07907 [PPP2C] indirectly inhibits BDBG_00566 [ULK2] by dephosphorylation.
- BDBG_09520 [TIPRL] inhibits BDBG_04412 [IGBP1].
- BDBG_04207 [BECN] binds BDBG_01155 [PIK3C3].
- BDBG_01155 [PIK3C3] activates 1-Phosphatidyl-D-myo-inositol by phosphorylation.
- BDBG_01033 [IPMK] indirectly inhibits 1-Phosphatidyl-1D-myo-inositol 3-phosphate.
- 1-Phosphatidyl-1D-myo-inositol 3-phosphate activates BDBG_01007 [WIPI1_2].
- BDBG_06522 [PIK3R4] activates BDBG_01155 [PIK3C3].
- BDBG_05002 [MTMR6_7_8] activates 1-Phosphatidyl-1D-myo-inositol 3-phosphate by dephosphorylation.
- BDBG_01577 [IP6K] indirectly inhibits 1-Phosphatidyl-1D-myo-inositol 3-phosphate.
- BDBG_09495 [ATG7] activates BDBG_02169 [ATG12] and BDBG_06054 [GABARAP].
- BDBG_01732 [ATG10L] activates BDBG_02169 [ATG12].
- BDBG_07291 [ATG5] binds BDBG_02169 [ATG12].
- The complex of BDBG_02169 [ATG12] + BDBG_07291 [ATG5] indirectly activates BDBG_06054 [GABARAP].
- The complex of BDBG_02169 [ATG12] + BDBG_07291 [ATG5] activates BDBG_03737 [ATG3].
- BDBG_03737 [ATG3] activates BDBG_06054 [GABARAP].
- BDBG_05064 [ATG4] activates BDBG_06054 [GABARAP].
- BDBG_05064 [ATG4] inhibits the complex of Phosphatidylethanolamine + BDBG_06054 [GABARAP].

Genes
- BDBG_01067: Ras-like protein [K07827]
- BDBG_08199: Ras family, other [K07827]
- BDBG_08975: Ras small monomeric GTPase, variant [K07827]
- BDBG_01144: AGC/PKA protein kinase [K04345; EC 2.7.11.11]
- BDBG_05661: AGC/PKA protein kinase [K04345; EC 2.7.11.11]
- BDBG_02568: CAMKK protein kinase, variant [K21157; EC 2.7.11.1]
- BDBG_05177: CAMK/CAMKL/AMPK protein kinase [K12761; EC 2.7.11.1]
- BDBG_00566: ULK/ULK protein kinase [K08269; EC 2.7.11.1]
- BDBG_02139: autophagy protein Atg13 [K08331]
- BDBG_05632: autophagy-like protein 17, variant [K08329]
- BDBG_00360: autophagy protein Apg9 [K17907]
- BDBG_03631: autophagy-like protein 2 [K17906]
- BDBG_01007: autophagy-like protein 18 [K17908]
- BDBG_03081: Atg27p [K21141]
- BDBG_06273: Atg11p [K08330]
- BDBG_03823: actin-like protein 2 [K17260]
- BDBG_01022: actin-like protein 3 [K18584]
- BDBG_01734: actin like protein 2/3 complex, subunit 1A/1B [K05757]
- BDBG_04514: actin like protein 2/3 complex, subunit 2 [K05758]
- BDBG_02670: actin like protein 2/3 complex, subunit 3 [K05756]
- BDBG_06938: actin-like protein 2/3 complex subunit 4 [K05755]
- BDBG_02907: actin like protein 2/3 complex, subunit 5 [K05754]
- BDBG_06334: AGC/AKT protein kinase [K19800; EC 2.7.11.1]
- BDBG_04935: CMGC/MAPK protein kinase [K04464; EC 2.7.11.24]
- BDBG_00353: serine palmitoyltransferase [K00654; EC 2.3.1.50]
- BDBG_09525: serine palmitoyltransferase [K00654; EC 2.3.1.50]
- BDBG_00422: regulatory associated protein-mTOR [K07204]
- BDBG_07074: FKBP12-rapamycin complex-associated protein [K07203; EC 2.7.11.1]
- BDBG_02369: G protein beta subunit-like [K08266]
- BDBG_04412: TOR signaling pathway regulator TapA [K17606]
- BDBG_07907: serine/threonine-protein phosphatase PP2A catalytic subunit [K04382; EC 3.1.3.16]
- BDBG_09520: TipA protein [K17607]
- BDBG_00069: AGC protein kinase [K12767; EC 2.7.11.36]
- BDBG_03717: PEK/GCN2 protein kinase [K16196; EC 2.7.11.1]
- BDBG_06604: translation initiation factor 2 subunit 1 [K03237]
- BDBG_01970: CMGC/CDK protein kinase, variant 2 [K06655; EC 2.7.11.22]
- BDBG_04539: CMGC/CDK/CDK5 protein kinase [K06655; EC 2.7.11.22]
- BDBG_03836: G1/S-specific cyclin Pcl5 [K21197]
- BDBG_06054: autophagy-like protein 8 [K08341]
- BDBG_04207: beclin 1 [K08334]
- BDBG_06522: VPS15 protein kinase [K08333; EC 2.7.11.1]
- BDBG_01155: phosphatidylinositol 3-kinase [K00914; EC 2.7.1.137]
- BDBG_01033: arginine metabolism regulation protein III [K00915; EC 2.7.1.140, 2.7.1.151]
- BDBG_01577: inositol hexaphosphate kinase KCS1 [K07756; EC 2.7.4.21]
- BDBG_05002: protein phosphatase [K18083; EC 3.1.3.64, 3.1.3.95]
- BDBG_02169: autophagy-like protein 12 [K08336]
- BDBG_09495: ubiquitin-like modifier-activating enzyme ATG7 [K08337]
- BDBG_01732: uncharacterized protein [K17888]
- BDBG_07291: autophagy protein 5 [K08339]
- BDBG_03737: autophagy-like protein 3 [K08343]
- BDBG_05064: autophagy-like protein 4 [K08342; EC 3.4.22.-]
- BDBG_00402: regulator-vacuolar morphogenesis [K08502]
- BDBG_03516: vesicle transport through interaction with t-SNAREs 1, variant [K08493]
- BDBG_08718: SNARE Ykt6 [K08516]
- BDBG_02964: vesicle-fusing ATPase [K06027; EC 3.6.4.6]
- BDBG_05555: vesicular-fusion protein sec17 [K15296]
- BDBG_07782: Ras-like protein Rab7 [K07897; EC 3.6.5.2]
- BDBG_05501: vacuolar fusion protein mon1 [K20195]
- BDBG_01574: vacuolar protein sorting protein [K20179]
- BDBG_08312: vacuolar protein sorting vps16 [K20180]
- BDBG_03664: vacuolar protein sorting protein DigA [K20181]
- BDBG_04587: lysine-specific histone demethylase 1 [K20182]
- BDBG_06440: TGF beta receptor associated protein 1 [K20177]
- BDBG_09042: golgi complex component [K20178]
- BDBG_05723: 6-phosphofructo-2-kinase/fructose-2, 6-bisphosphatase [K20183]
- BDBG_02854: vacuolar assembly protein [K20184]
- BDBG_07718: vacuolar protein sorting-associated protein 45 [K12479]
- BDBG_06297: vacuolar protease A [K01381; EC 3.4.23.25]
- BDBG_01242: cerevisin [K01336; EC 3.4.21.48, 3.4.21.-]
- BDBG_07124: triacylglycerol lipase [K17900; EC 3.1.1.3]
- BDBG_09499: autophagy-like protein 22-2 [K06902]
- BDBG_01851: amino acid transporter [K14209]

Name of this pathway: Autophagy - yeast - Blastomyces gilchristii
KEGG pathway bgh04138
Class: Cellular Processes > Transport and catabolism
